Pathway: Protein export - Bombus pascuorum (common carder bee)
KEGG pathway bpas03060
Organism: Bombus pascuorum (common carder bee) (Eukaryotes > Animals > Insects > Hymenoptera)
Derived from the reference map by orthology, which does not show that the pathway is active here.
Class: Genetic Information Processing > Folding, sorting and degradation

The protein export is the active transport of proteins from the cytoplasm to the exterior of the cell, or to the periplasmic compartment in Gram-negative bacteria. The sec dependent pathway is the general protein export system that transports newly synthesized proteins into or across the cell membrane. The translocation channel is formed from a conserved trimeric membrane protein complex, called the Sec61/SecY complex. The twin-arginine translocation (Tat) pathway is another protein transport system that transports folded proteins in bacteria, archaea, and chloroplasts. Many Tat systems comprise three functionally different membrane proteins, TatA, TatB, and TatC, but TatA and TatE seem to have overlapping functions, with TatA having by far the more important role.

## Genes
* 132914272: ATPase ASNA1 homolog [K01551; EC 7.3.2.7, 7.3.-.-]
* Srp14 (132912735): signal recognition particle subunit SRP14 [K03104]
* Srp19 (132912115): signal recognition particle subunit SRP19 [K03105]
* Srp54k (132907466): signal recognition particle subunit SRP54 isoform X1 [K03106; EC 3.6.5.4]
* Srp68 (132913527): signal recognition particle subunit SRP68 [K03107]
* Srp72 (132912270): signal recognition particle subunit SRP72 [K03108]
* Srp9 (132908133): signal recognition particle subunit SRP9 [K03109]
* OXA1L (132906948): YidC/Oxa1 family membrane protein insertase [K03217]
* 132906243: protein transport protein SEC61 subunit gamma and related proteins [K07342]
* Sec61beta (132904890): protein transport protein SEC61 subunit beta [K09481]
* Hsc70-3 (132905249): endoplasmic reticulum chaperone BiP isoform X1 [K09490; EC 5.6.1.10]
* Sec63 (132907956): translocation protein SEC63 [K09540]
* 132910433: mitochondrial inner membrane protease subunit 2 [K09648; EC 3.4.21.-]
* Sec61alpha (132914738): protein transport protein SEC61 subunit alpha [K10956]
* SrpRbeta (132911413): signal recognition particle receptor subunit beta [K12272]
* Trp1 (132905196): translocation protein SEC62 [K12275]
* Spase12 (132916299): signal peptidase complex subunit 1-like [K12946; EC 3.4.-.-]
* Spase25 (132908787): signal peptidase complex subunit 2 [K12947; EC 3.4.-.-]
* Spase22-23 (132907918): signal peptidase complex subunit 3 [K12948; EC 3.4.-.-]
* twr (132914072): signal peptidase complex catalytic subunit SEC11A isoform X1 [K13280; EC 3.4.21.89]
* SrpRalpha (132906529): signal recognition particle receptor subunit alpha [K13431]
* 132910501: small glutamine-rich tetratricopeptide repeat-containing protein alpha [K16365]
* 132909271: tail-anchored protein insertion receptor [K22384]
* 132907048: Golgi to ER traffic protein 4 homolog [K23387]
* 132914787: ubiquitin-like protein 4A [K23388]
* 132908019: large proline-rich protein BAG6 isoform X1 [K23390]
* 132916437: SRP-independent targeting protein 2 [K27164]
